EMBL GEMs Shewanella psychrophila WP2: Lipopolysaccharide Biosynthesis / Recycling
Organism: Shewanella psychrophila WP2
41 reactions and 29 genes.
The model file names no subsystems; reactions are grouped by the subsystem or pathway that their identifiers have in BiGG, VMH, KEGG or MetaCyc, so a group may be only a fragment of its pathway.

1. KDO(2)-lipid IV A transport via ABC system (periplasm to extracellular) (K2L4Aabctex)
   ATP [cytosol] + H2O [cytosol] + KDO(2)-lipid IV(A) [periplasm] -> ADP [cytosol] + H+ [cytosol] + Phosphate [cytosol] + KDO(2)-lipid IV(A) [extracellular space]
   Genes: WP_077754532.1 and WP_077754533.1 and WP_077755082.1 and WP_077755083.1 and WP_077755084.1

2. 3-deoxy -D-manno-octulosonic -acid 8-phosphate synthase (KDOPS), EC 2.5.1.55
   D-Arabinose 5-phosphate + H2O + Phosphoenolpyruvate -> 3-Deoxy-D-manno-octulosonate 8-phosphate + Phosphate  (cytosol)
   Genes: WP_077754347.1

3. 3-deoxy-manno-octulosonate-8-phosphatase (KDOPP), EC 3.1.3.45
   H2O + 3-Deoxy-D-manno-octulosonate 8-phosphate -> 3-Deoxy-D-manno-2-octulosonate + Phosphate  (cytosol)
   Genes: WP_077755081.1

4. 3-deoxy-manno-octulosonate cytidylyltransferase (KDOCT2), EC 2.7.7.38
   CTP + 3-Deoxy-D-manno-2-octulosonate -> CMP-3-deoxy-D-manno-octulosonate + Diphosphate  (cytosol)
   Genes: WP_077751191.1

5. 3-deoxy-D-manno-octulosonic acid transferase (MOAT), EC 2.4.99.12
   CMP-3-deoxy-D-manno-octulosonate + 2,3,2'3'-Tetrakis(beta-hydroxymyristoyl)-D-glucosaminyl-1,6-beta-D-glucosamine 1,4'-bisphosphate -> CMP + H+ + KDO-lipid IV(A)  (cytosol)
   Genes: WP_077750725.1

6. 3-deoxy-D-manno-octulosonic acid transferase (MOAT2), EC 2.4.99.13
   CMP-3-deoxy-D-manno-octulosonate + KDO-lipid IV(A) -> CMP + H+ + KDO(2)-lipid IV(A)  (cytosol)
   Genes: WP_077750725.1

7. Endotoxin Synthesis (lauroyl transferase) (EDTXS1), EC 2.3.1.241
   Dodecanoyl-ACP (n-C12:0ACP) + KDO(2)-lipid IV(A) -> Acyl carrier protein + KDO(2)-lipid IV(A) with laurate  (cytosol)
   Genes: WP_077753065.1

8. UDP-N-acetylglucosamine acyltransferase (UAGAAT), EC 2.3.1.129
   (R)-3-Hydroxytetradecanoyl-[acyl-carrier protein] + UDP-N-acetyl-D-glucosamine <-> Acyl carrier protein + UDP-3-O-(3-hydroxytetradecanoyl)-N-acetylglucosamine  (cytosol)
   Genes: WP_077752466.1 or (WP_012324673.1 and WP_077752466.1)

9. UDP-3-O-acetylglucosamine deacetylase (UHGADA), EC 3.5.1.108
   H2O + UDP-3-O-(3-hydroxytetradecanoyl)-N-acetylglucosamine -> Acetate + UDP-3-O-(3-hydroxytetradecanoyl)-D-glucosamine  (cytosol)
   Genes: WP_077753453.1

10. UDP-3-O-(3-hydroxymyristoyl)glucosamine acyltransferase (U23GAAT), EC 2.3.1.191
   (R)-3-Hydroxytetradecanoyl-[acyl-carrier protein] + UDP-3-O-(3-hydroxytetradecanoyl)-D-glucosamine -> Acyl carrier protein + H+ + UDP-2,3-bis(3-hydroxytetradecanoyl)glucosamine  (cytosol)
   Genes: WP_077752468.1

11. Lipid A disaccaride synthase (LPADSS), EC 2.4.1.182
   2,3-Bis(3-hydroxytetradecanoyl)-beta-D-glucosaminyl 1-phosphate + UDP-2,3-bis(3-hydroxytetradecanoyl)glucosamine -> H+ + Lipid A Disaccharide + UDP  (cytosol)
   Genes: WP_077752465.1

12. Tetraacyldisaccharide 4'kinase (TDSK), EC 2.7.1.130
   ATP + Lipid A Disaccharide -> ADP + H+ + 2,3,2'3'-Tetrakis(beta-hydroxymyristoyl)-D-glucosaminyl-1,6-beta-D-glucosamine 1,4'-bisphosphate  (cytosol)
   Genes: WP_077752062.1

13. UDP-sugar hydrolase (USHD), EC 3.6.1.54
   H2O + UDP-2,3-bis(3-hydroxytetradecanoyl)glucosamine -> 2 H+ + 2,3-Bis(3-hydroxytetradecanoyl)-beta-D-glucosaminyl 1-phosphate + UMP  (cytosol)
   Genes: WP_077751872.1 or WP_077752269.1 or WP_077755107.1

14. Endotoxin Synthesis (myristoyl transferase) (EDTXS2), EC 2.3.1.243
   KDO(2)-lipid IV(A) with laurate + Myristoyl-ACP (n-C14:0ACP) -> Acyl carrier protein + KDO(2)-lipid (A)  (cytosol)
   Genes: WP_077751803.1

15. Heptosyltransferase I (LPS core synthesis) (HEPT1), EC 2.4
   ADP-L-glycero-D-manno-heptose + KDO(2)-lipid (A) -> ADP + H+ + Heptosyl-kdo2-lipidA  (cytosol)

16. Heptosyltransferase II (LPS core synthesis) (HEPT2), EC 2
   ADP-L-glycero-D-manno-heptose + Heptosyl-kdo2-lipidA -> ADP + H+ + Heptosyl-heptosyl-kdo2-lipidA  (cytosol)
   Genes: WP_077750729.1

17. LPS heptose kinase I (LPS core synthesis) (HEPK1)
   ATP + Heptosyl-heptosyl-kdo2-lipidA -> ADP + H+ + Phospho-heptosyl-heptosyl-kdo2-lipidA  (cytosol)

18. Heptosyltransferase III (LPS core synthesis) (HEPT3)
   ADP-L-glycero-D-manno-heptose + Phospho-heptosyl-heptosyl-kdo2-lipidA -> ADP + H+ + Heptosyl-phospho-heptosyl-heptosyl-kdo2-lipidA  (cytosol)

19. LPS heptose kinase II (LPS core synthesis) (HEPK2)
   ATP + Heptosyl-phospho-heptosyl-heptosyl-kdo2-lipidA -> ADP + H+ + Phospho-heptosyl-phospho-heptosyl-heptosyl-kdo2-lipidA  (cytosol)

20. 3-deoxy-D-manno-octulosonic acid transferase III (LPS core biosynthesis) (MOAT3C)
   CMP-3-deoxy-D-manno-octulosonate + Phospho-heptosyl-phospho-heptosyl-heptosyl-kdo2-lipidA -> CMP + H+ + Kdo-phospho-heptosyl-phospho-heptosyl-heptosyl-kdo2-lipidA  (cytosol)

21. Rhamnosyltransferase I (LPS core biosynthesis) (RHAT1)
   DTDP-L-rhamnose + Kdo-phospho-heptosyl-phospho-heptosyl-heptosyl-kdo2-lipidA -> DTDP + H+ + Inner core oligosaccharide lipid A (E coli)  (cytosol)

22. Glucosyltransferase I (LPS core synthesis) (GLCTR1)
   Inner core oligosaccharide lipid A (E coli) + UDPglucose -> Glucosyl-inner core oligosaccharide lipid A + H+ + UDP  (cytosol)

23. Galactosyltransferase I (LPS core synthesis) (GALT1)
   Glucosyl-inner core oligosaccharide lipid A + UDPglucose -> Galactosyl-glucosyl-inner core oligosaccharide lipid A + H+ + UDP  (cytosol)

24. Glucosyltransferase II (LPS core synthesis) (GLCTR2)
   Galactosyl-glucosyl-inner core oligosaccharide lipid A + UDPglucose -> Glucosyl-galactosyl-glucosyl-inner core oligosaccharide lipid A + H+ + UDP  (cytosol)

25. Glucosyltransferase III (LPS core synthesis) (GLCTR3)
   Glucosyl-galactosyl-glucosyl-inner core oligosaccharide lipid A + UDPglucose -> Glucosyl-glucosyl-galactosyl-glucosyl-inner core oligosaccharide lipid A + H+ + UDP  (cytosol)

26. Heptosyltransferase IV (LPS core synthesis) (HEPT4), EC 2.4.1.56
   ADP-L-glycero-D-manno-heptose + Glucosyl-glucosyl-galactosyl-glucosyl-inner core oligosaccharide lipid A -> ADP + Core oligosaccharide lipid A + H+  (cytosol)

27. Core oligosaccharide lipid A transport via ABC system (periplasm) (COLIPAabcpp)
   ATP [cytosol] + Core oligosaccharide lipid A [cytosol] + H2O [cytosol] -> ADP [cytosol] + H+ [cytosol] + Phosphate [cytosol] + Core oligosaccharide lipid A [periplasm]
   Genes: WP_077752063.1

28. Core oligosaccharide lipid A transport via ABC system (periplasm to extracellular) (COLIPAabctex)
   ATP [cytosol] + H2O [cytosol] + Core oligosaccharide lipid A [periplasm] -> ADP [cytosol] + H+ [cytosol] + Phosphate [cytosol] + Core oligosaccharide lipid A [extracellular space]
   Genes: WP_077754532.1 and WP_077754533.1 and WP_077755082.1 and WP_077755083.1 and WP_077755084.1

29. Lipid A transport via ABC system (periplasm) (LIPAabcpp)
   ATP [cytosol] + H2O [cytosol] + KDO(2)-lipid (A) [cytosol] -> ADP [cytosol] + H+ [cytosol] + Phosphate [cytosol] + KDO(2)-lipid (A) [periplasm]
   Genes: WP_077752063.1 or WP_077754825.1

30. Lipid A transport via ABC system (periplasm to extracellular) (LIPAabctex)
   ATP [cytosol] + H2O [cytosol] + KDO(2)-lipid (A) [periplasm] -> ADP [cytosol] + H+ [cytosol] + Phosphate [cytosol] + KDO(2)-lipid (A) [extracellular space]
   Genes: WP_077754532.1 and WP_077754533.1 and WP_077755082.1 and WP_077755083.1 and WP_077755084.1

31. Phosphoethanolamine transferase (c-C16:1) (PETNT181pp)
   KDO(2)-lipid (A) + Phosphatidylethanolamine (dioctadec-11-enoyl, n-C18:1) -> 1,2-Diacyl-sn-glycerol (dioctadec-11-enoyl, n-C18:1) + Phosphoethanolamine KDO(2)-lipid (A)  (periplasm)
   Genes: WP_077751612.1

32. Phosphoethanolamine lipid A transport via ABC system (periplasm to extracellular) (ENLIPAabctex)
   ATP [cytosol] + H2O [cytosol] + Phosphoethanolamine KDO(2)-lipid (A) [periplasm] -> ADP [cytosol] + H+ [cytosol] + Phosphate [cytosol] + Phosphoethanolamine KDO(2)-lipid (A) [extracellular space]
   Genes: WP_077754532.1 and WP_077754533.1 and WP_077755082.1 and WP_077755083.1 and WP_077755084.1

33. Endotoxin Synthesis (palmitoleoyl ACP) (EDTXS3)
   Cis-hexadec-9-enoyl-[acyl-carrier protein] (n-C16:1) + KDO(2)-lipid IV(A) -> Acyl carrier protein + KDO(2)-lipid IV(A) with palmitoleoyl  (cytosol)
   Genes: WP_077753065.1

34. Endotoxin Synthesis (myristoyl transferase) (EDTXS4)
   KDO(2)-lipid IV(A) with palmitoleoyl + Myristoyl-ACP (n-C14:0ACP) -> Acyl carrier protein + Cold adapted KDO(2)-lipid (A)  (cytosol)
   Genes: WP_077751803.1

35. Lipid (cold) A transport via ABC system (periplasm) (LIPACabcpp)
   ATP [cytosol] + H2O [cytosol] + Cold adapted KDO(2)-lipid (A) [cytosol] -> ADP [cytosol] + H+ [cytosol] + Phosphate [cytosol] + Cold adapted KDO(2)-lipid (A) [periplasm]
   Genes: WP_077752063.1

36. Cold lipid A transport via ABC system (periplasm to extracellular) (CLIPAabctex)
   ATP [cytosol] + H2O [cytosol] + Cold adapted KDO(2)-lipid (A) [periplasm] -> ADP [cytosol] + H+ [cytosol] + Phosphate [cytosol] + Cold adapted KDO(2)-lipid (A) [extracellular space]
   Genes: WP_077754532.1 and WP_077754533.1 and WP_077755082.1 and WP_077755083.1 and WP_077755084.1

37. Sedoheptulose 7-phosphate isomerase (S7PI), EC 5.3.1.28
   Sedoheptulose 7-phosphate -> D-Glycero-D-manno-heptose 7-phosphate  (cytosol)
   Genes: WP_077753665.1 or WP_077755252.1

38. D-glycero-D-manno-heptose 7-phosphate kinase (GMHEPK)
   ATP + D-Glycero-D-manno-heptose 7-phosphate -> ADP + D-Glycero-D-manno-heptose 1,7-bisphosphate + H+  (cytosol)
   Genes: WP_077750739.1

39. D-glycero-D-manno-heptose 1,7-bisphosphate phosphatase (GMHEPPA)
   D-Glycero-D-manno-heptose 1,7-bisphosphate + H2O -> D-Glycero-D-manno-heptose 1-phosphate + Phosphate  (cytosol)
   Genes: WP_077753545.1

40. D-glycero-D-manno-hepose 1-phosphate adenyltransferase (GMHEPAT), EC 2.7.7.70
   ATP + D-Glycero-D-manno-heptose 1-phosphate + H+ -> ADP-D-glycero-D-manno-heptose + Diphosphate  (cytosol)
   Genes: WP_077750739.1

41. ADP-D-glycero-D-manno-heptose epimerase (AGMHE), EC 5.1.3.20
   ADP-D-glycero-D-manno-heptose -> ADP-L-glycero-D-manno-heptose  (cytosol)
   Genes: WP_077750738.1